glycolate and glyoxylate degradation II

Organism: Zea mays M37W
Source: MaizeGDB_E2P2_M37W E2P2 pathway table (computationally predicted pathway/genome database)

Steps:
1. an oxidized electron carrier + glycolate => a reduced two electron carrier + glyoxylate (EC 1.1.99.14; GLYCOLATEDEHYDRO-RXN)
   enzyme: glycolate dehydrogenase, encoded by Zm00032ab120390
2. acetyl-CoA + H2O + glyoxylate => H+ + (S)-malate + coenzyme A (EC 2.3.3.9; MALSYN-RXN)
   enzyme: malate synthase, encoded by Zm00032ab082020

Genes (2): Zm00032ab120390, Zm00032ab082020

Identifier: GLYOXDEG-PWY
Synonyms: glyoxylate degradation
Pathway class: Glycolate Degradation
Evidence in the reference record: experimental

Summary (from the reference record of this pathway):
General background: Glycolate as an intermediate of the photorespiration pathway as well as glyoxylate an compound involved in the glyoxylate cycle are compounds that can branch off from those pathways. Both compounds are recycled as carbon and energy source in the glycolate and glyoxylate degradation (this pathway) which channels the metabolism towards the TCA cycle II (plants and fungi), the central component of carbohydrate metabolism. About the pathway: The two reactions of this pathway are embedded in other pathways as well (see photorespiration, glyoxylate cycle). The first step is catalyzed by glycolate dehydrogenase, the enzyme that oxidizes glycolate and forms glyoxylate. It has not been ruled out that the enzyme might be involved in other catalytic activities in vivo as well [PMID 14966218]. The second step is carried out by malate synthase, one of the key enzymes in the glyoxylate cycle. The enzyme has been identified in Arabidopsis and shown to be partially dispensable for lipid utilization and gluconeogenesis in Arabidopsis seedlings [PMID 15272001]. Usually the enzyme participates in storage lipid mobilization in germinating seeds and seedlings of higher plants by catalyzing the condensation of glyoxylate and acetyl coenzyme A to form malate [PMID 2914930].
